# Nucleotide metabolism > purines > catabolism > 5'-nucleotidase

Organism: Quercus lobata
Source: MapMan bin assignment (PLAZA 5.0)

Genes assigned to this bin (1):
- LOC115974341 (HAD-superfamily hydrolase, subfamily IG, 5'-nucleotidase)

Identifier: 6.1.5.1
Parent bin: Nucleotide metabolism > purines > catabolism
